Pathway: Sulfur relay system - Proteus penneri
KEGG pathway ppee04122
Organism: Proteus penneri (Prokaryotes > Bacteria > Enterobacteria > Proteus)
Derived from the reference map by orthology, which does not show that the pathway is active here.
Only part of this genome's gene assignments is listed here.
Class: Genetic Information Processing > Folding, sorting and degradation

[Interactions and regulation (reference wiring, genes placed by orthology)]
  I6G31_15130 [iscS] activates sseA.
  I6G31_15130 [iscS] activates tusA.
  tusA activates tusD.
  tusD activates tusC and tusE.
  tusE activates mnmA by binding.
  moaD binds moeB.
  moaD activates moaE.
  I6G31_15130 [iscS] activates moeB.
  tusB activates tusC.
  I6G31_15130 [iscS] activates thiI.
  thiI binds I6G31_11200 [thiF].
  thiS activates I6G31_11200 [thiF].

[Genes]
  mnmA (I6G31_02725): tRNA 2-thiouridine(34) synthase MnmA [K00566; EC 2.8.1.13]
  sseA (I6G31_03965): 3-mercaptopyruvate sulfurtransferase [K01011; EC 2.8.1.1, 2.8.1.2]
  I6G31_11200: HesA/MoeB/ThiF family protein [K03148; EC 2.7.7.73]
  thiI (I6G31_06040): tRNA 4-thiouridine(8) synthase ThiI [K03151; EC 2.8.1.4]
  thiS (I6G31_11195): sulfur carrier protein [K03154]
  moaE (I6G31_04015): molybdopterin synthase catalytic subunit MoaE [K03635; EC 2.8.1.12]
  moaD (I6G31_04020): sulfur-carrier protein [K03636]
  moaC (I6G31_04025): cyclic pyranopterin monophosphate synthase MoaC [K03637; EC 4.6.1.17]
  moaA (I6G31_04030): GTP 3',8-cyclase MoaA [K03639; EC 4.1.99.22]
  mog (I6G31_06440): molybdopterin adenylyltransferase [K03831; EC 2.7.7.75]
  tusA (I6G31_07080): sulfurtransferase TusA [K04085; EC 2.8.1.-]
  I6G31_15130: IscS subfamily cysteine desulfurase [K04487; EC 2.8.1.7]
  tusD (I6G31_11100): sulfurtransferase complex subunit TusD [K07235; EC 2.8.1.-]
  tusC (I6G31_11105): sulfurtransferase complex subunit TusC [K07236]
  tusB (I6G31_11110): sulfurtransferase complex subunit TusB [K07237]
  tusE (I6G31_03230): sulfurtransferase TusE [K11179; EC 2.8.1.-]
  moeB (I6G31_03895): molybdopterin-synthase adenylyltransferase MoeB [K21029; EC 2.7.7.80]
